# Glycosaminoglycan biosynthesis - chondroitin sulfate / dermatan sulfate - Castor canadensis (American beaver)
KEGG pathway ccan00532
Organism: Castor canadensis (American beaver) (Eukaryotes > Animals > Mammals > Rodents)
Projected from a reference pathway through KEGG orthologs, so not all of it need apply to this organism.
Class: Metabolism > Glycan biosynthesis and metabolism

Glycosaminoglycans (GAGs) are linear polysaccharide chains consisting of repeating disaccharide units and form proteglycans by covalently attaching to their core proteins. Chondroitin sulfate (CS) is a glycosaminoglycan with the disaccharide unit of beta-D-galactosamine (GalNAc) and beta-D-glucuronic acid (GlcA), and often modified with ester-linked sulfate at certain positions. Dermatan sulfate (DS) is a modified form of CS, in which a portion of D-glucuronate residues is epimerized to L-iduronates (IdoA). CS and DS are linked to serine residues in core proteins via a linkage tetrasaccharide formed by the transfer of xylose and three more residues. The assembly process of CS is initiated by transferring GalNAc residue to the linkage tetrasaccharide. The polymerization is catalyzed by bifunctional enzymes (chondroitin synthases) possessing both beta 1,3 glucuronosyltransferase and beta 1,4 N-acetylgalactosaminyltransferase activities. Chondroitin polymerization also requires the action of the chondroitin polymerizing factor. There are various O-sulfation patterns in CS and DS, where 4-O sulfation and 6-O sulfation of GalNAc and 2-O-sulfation of the uronic acids (GlcA / IdoA) are mainly found.

## Glycosaminoglycan biosynthesis, linkage tetrasaccharide (module M00057, complete in this genome)
1) [Protein]-L-serine => (Xyl)1 (Ser)1. UDP-D-xylose + [Protein]-L-serine <=> UDP + G00154 (R05925, EC 2.4.2.26). Catalysed by protein xylosyltransferase: Xylt2 (109681494), Xylt1 (109701227).
2) (Xyl)1 (Ser)1 => (Gal)1 (Xyl)1 (Ser)1. UDP-D-galactose + G00154 <=> UDP + G00155 (R05926, EC 2.4.1.133). Catalysed by xylosylprotein 4-beta-galactosyltransferase: B4galt7 (109685754).
3) (Gal)1 (Xyl)1 (Ser)1 => (Gal)2 (Xyl)1 (Ser)1. UDP-D-galactose + G00155 <=> UDP + G00156 (R05927, EC 2.4.1.134). Catalysed by galactosylxylosylprotein 3-beta-galactosyltransferase: B3galt6 (109681028).
4) (Gal)2 (Xyl)1 (Ser)1 => (Gal)2 (GlcA)1 (Xyl)1 (Ser)1. UDP-D-glucuronate + G00156 <=> UDP + G00157 (R05928, EC 2.4.1.135). Catalysed by galactosylgalactosylxylosylprotein 3-beta-glucuronosyltransferase 3: B3gat3 (109681240).

## Glycosaminoglycan biosynthesis, chondroitin sulfate backbone (module M00058, complete in this genome)
1) (Gal)2 (GlcA)1 (Xyl)1 (Ser)1 => (Gal)2 (GalNAc)1 (GlcA)1 (Xyl)1 (Ser)1. UDP-N-acetyl-D-galactosamine + G00157 <=> UDP + G00158 (R05929, EC 2.4.1.174). Catalysed by chondroitin sulfate N-acetylgalactosaminyltransferase 1/2: Csgalnact1 (109688882), Csgalnact2 (109698852).
2) (Gal)2 (GalNAc)1 (GlcA)1 (Xyl)1 (Ser)1 => (Gal)2 (GalNAc)1 (GlcA)2 (Xyl)1 (Ser)1. UDP-D-glucuronate + G00158 <=> UDP + G00159 (R05931, EC 2.4.1.226). Catalysed by chondroitin polymerizing factor: Chpf (109695115); chondroitin polymerizing factor 2: Chpf2 (109690748); chondroitin sulfate synthase: Chsy3 (109673993), 109683396, Chsy1 (109685049).
3) (Gal)2 (GalNAc)1 (GlcA)2 (Xyl)1 (Ser)1 => (Gal)2 (GalNAc)2 (GlcA)2 (Xyl)1 (Ser)1. UDP-N-acetyl-D-galactosamine + G00159 <=> UDP + G00160 (R05932, EC 2.4.1.175). Catalysed by chondroitin polymerizing factor: Chpf; chondroitin sulfate synthase: Chsy3, 109683396, Chsy1.

## Further reactions
- Chondroitin <=> Dermatan (R04104, EC 5.1.3.19). Catalysed by chondroitin-glucuronate 5-epimerase: Dsel (109677082), Dse (109694217).

## Other genes on the map
- Chst11 (109675795): carbohydrate sulfotransferase 11 isoform X1 [K01017; EC 2.8.2.5]
- Chst3 (109685061): carbohydrate sulfotransferase 3 [K01020; EC 2.8.2.17]
- Ust (109696544): LOW QUALITY PROTEIN: uronyl 2-sulfotransferase [K03193; EC 2.8.2.-]
- Chst12 (109694295): carbohydrate sulfotransferase 12 [K04742; EC 2.8.2.5]
- Chst7 (109698416): carbohydrate sulfotransferase 7 [K04743; EC 2.8.2.17]
- Chst13 (109700988): carbohydrate sulfotransferase 13 [K07779; EC 2.8.2.5]
- Chst14 (109700142): LOW QUALITY PROTEIN: carbohydrate sulfotransferase 14 [K08105; EC 2.8.2.35]
- Chst15 (109691645): carbohydrate sulfotransferase 15 [K08106; EC 2.8.2.33]

## Modules complete in this genome
- Glycosaminoglycan biosynthesis, linkage tetrasaccharide (M00057)
- Glycosaminoglycan biosynthesis, chondroitin sulfate backbone (M00058)
